Organism: Metarhizium rileyi. Proteins placed by automatic annotation (unreviewed entries).

Member: thymidylate synthase (EC 2.1.1.45). Genes: NOR_03288 (A0A167FMU0)
  dUMP + (6R)-5,10-methylene-5,6,7,8-tetrahydrofolate = 7,8-dihydrofolate + dTMP [RHEA:12104]

Pathway: dTTP biosynthesis (pyrimidine metabolism) in Metarhizium rileyi.
